Phenylalanine degradation III

Organism: Prunus avium
Source: Plant Reactome R-PAV-1119267; GO: L-phenylalanine catabolic process (GO:0006559)

Inferred computationally, by protein orthology, from the curated rice pathway; names of forms and residue numbers follow that pathway's proteins.

Parent pathway: Amino acid catabolism

Steps:

Step 1. Conversion of L-Phe into phenylpyruvate utilizing 2-oxo-glutarate
Reaction: L-Phe + 2OG -> L-Glu + phenylpyruvate
Takes place in: cytosol
Where:
  L-Phe = L-phenylalanine zwitterion
  2OG = 2-oxoglutarate(2-)
  L-Glu = L-glutamate(1-)
  phenylpyruvate = keto-phenylpyruvic acid